A KEGG organism pathway
Organism: Caproicibacterium amylolyticum (Prokaryotes > Bacteria > Clostridia > Caproicibacterium)
Projected from a reference pathway through KEGG orthologs, so not all of it need apply to this organism.

Reactions:
L-Asparagine => L-Aspartate. L-Asparagine + H2O <=> L-Aspartate + Ammonia (R00485, EC 3.5.1.1). Catalysed by L-asparaginase: H6X83_07245.
Dhurrin => (S)-4-Hydroxymandelonitrile. Dhurrin + H2O <=> (S)-4-Hydroxymandelonitrile + beta-D-Glucose (R10035, EC 3.2.1.21). Catalysed by beta-glucosidase: H6X83_11165, H6X83_11445, H6X83_12995, H6X83_02595, H6X83_02625; beta-glucosidase: H6X83_10820, H6X83_11090.
Glycine <=> L-Serine. 5,10-Methylenetetrahydrofolate + Glycine + H2O <=> Tetrahydrofolate + L-Serine (R00945, EC 2.1.2.1). Catalysed by glycine hydroxymethyltransferase: H6X83_06135.
Prunasin => Mandelonitrile. Prunasin + H2O <=> Mandelonitrile + D-Glucose (R02558, EC 3.2.1.21). Catalysed by beta-glucosidase: H6X83_11165, H6X83_11445, H6X83_12995, H6X83_02595, H6X83_02625; beta-glucosidase: H6X83_10820, H6X83_11090.
Amygdalin => Prunasin. Prunasin + D-Glucose <=> Amygdalin + H2O (R02985, EC 3.2.1.21). Catalysed by beta-glucosidase: H6X83_11165, H6X83_11445, H6X83_12995, H6X83_02595, H6X83_02625; beta-glucosidase: H6X83_10820, H6X83_11090.
Lotaustralin => (2R)-2-Hydroxy-2-methylbutanenitrile. Lotaustralin + H2O <=> (2R)-2-Hydroxy-2-methylbutanenitrile + beta-D-Glucose (R10039, EC 3.2.1.21). Catalysed by beta-glucosidase: H6X83_11165, H6X83_11445, H6X83_12995, H6X83_02595, H6X83_02625; beta-glucosidase: H6X83_10820, H6X83_11090.
Linamarin => Acetone cyanohydrin. Linamarin + H2O <=> Acetone cyanohydrin + beta-D-Glucose (R10040, EC 3.2.1.21). Catalysed by beta-glucosidase: H6X83_11165, H6X83_11445, H6X83_12995, H6X83_02595, H6X83_02625; beta-glucosidase: H6X83_10820, H6X83_11090.

The pathway described above: Cyanoamino acid metabolism - Caproicibacterium amylolyticum
KEGG pathway caml00460
Class: Metabolism > Metabolism of other amino acids
